Cell wall organisation > pectin > modification and degradation > pectin acetylesterase
Spirodela polyrhiza, MapMan bin assignment (PLAZA 5.0)

Identifier: 21.3.5.4
Parent bin: Cell wall organisation > pectin > modification and degradation

Genes assigned to this bin (6):
- Spipo6G0027000
- Spipo5G0077800
- Spipo11G0053400
- Spipo6G0071400
- Spipo5G0077700
- Spipo0G0102700
